Murein Biosynthesis in Duganella zoogloeoides ATCC 25935
Subsystem of EMBL GEMs Duganella zoogloeoides ATCC 25935, a genome-scale metabolic model of Duganella zoogloeoides ATCC 25935. It holds 11 reactions and 9 genes.
The model file names no subsystems; reactions are grouped by the subsystem or pathway that their identifiers have in BiGG, VMH, KEGG or MetaCyc, so a group may be only a fragment of its pathway.

1. Murein D,D-carboxypeptidase (murein5p3p) (periplasm), EC 3.4.16.4
   H2O + Two linked disacharide pentapeptide and tripeptide murein units (uncrosslinked, middle of chain) => D-Alanine + Two linked disacharide tetrapeptide and tripeptide murein units (uncrosslinked, middle of chain)  (periplasm)
   Genes: F460_RS0124955 or WP_026637705.1

2. Murein polymerizing transglycosylase
   2 Undecaprenyl-diphospho-N-acetylmuramoyl-(N-acetylglucosamine)-L-ala-D-glu-meso-2,6-diaminopimeloyl-D-ala-D-ala [cytosol] => 2 H+ [cytosol] + 2 Undecaprenyl diphosphate [cytosol] + Two linked disacharide pentapeptide murein units (uncrosslinked, middle of chain) [periplasm]
   Genes: F460_RS0105855 or mtgA or F460_RS0119585 or pbpC or (murJ and F460_RS0119585) or (murJ and pbpC)

3. Murein crosslinking transpeptidase 1A:(A2pm->D-ala) (periplasm)
   Two linked disacharide pentapeptide murein units (uncrosslinked, middle of chain) => D-Alanine + Two disacharide linked murein units, pentapeptide crosslinked tetrapeptide (A2pm->D-ala) (middle of chain)  (periplasm)
   Genes: F460_RS0105855 or F460_RS0109285 or mrdA or mrdA or F460_RS0119585

4. Murein D,D-carboxypeptidase (murein5px4p) (periplasm), EC 3.4.16.4
   H2O + Two disacharide linked murein units, pentapeptide crosslinked tetrapeptide (A2pm->D-ala) (middle of chain) => D-Alanine + Two disacharide linked murein units, tetrapeptide corsslinked tetrapeptide (A2pm->D-ala) (middle of chain)  (periplasm)
   Genes: F460_RS0124955 or WP_026637705.1

5. Murein crosslinking transpeptidase 1B:(A2pm->A2pm) (periplasm)
   Two linked disacharide pentapeptide murein units (uncrosslinked, middle of chain) => D-Alanyl-D-alanine + Two disacharide linked murein units, pentapeptide corsslinked tripeptide (A2pm->A2pm) (middle of chain)  (periplasm)
   Genes: F460_RS0105855 or F460_RS0119585

6. Murein L,D-carboxypeptidase (murein5px3p) (periplasm), EC 3.4.17.13
   H2O + Two disacharide linked murein units, pentapeptide corsslinked tripeptide (A2pm->A2pm) (middle of chain) => D-Alanyl-D-alanine + Two disacharide linked murein units, tripeptide crosslinked tripeptide (A2pm->A2pm) (middle of chain)  (periplasm)

7. Murein D,D-carboxypeptidase (murein5p5p) (periplasm), EC 3.4.16.4
   H2O + Two linked disacharide pentapeptide murein units (uncrosslinked, middle of chain) => D-Alanine + Two linked disacharide pentapeptide and tetrapeptide murein units (uncrosslinked, middle of chain)  (periplasm)
   Genes: F460_RS0124955 or WP_026637705.1

8. Murein D,D-carboxypeptidase (murein5p4p) (periplasm), EC 3.4.16.4
   H2O + Two linked disacharide pentapeptide and tetrapeptide murein units (uncrosslinked, middle of chain) => D-Alanine + Two linked disacharide tetrapeptide murein units (uncrosslinked, middle of chain)  (periplasm)
   Genes: F460_RS0124955 or WP_026637705.1

9. Murein polymerizing transglycosylase 2 (three linked units)
   Undecaprenyl-diphospho-N-acetylmuramoyl-(N-acetylglucosamine)-L-ala-D-glu-meso-2,6-diaminopimeloyl-D-ala-D-ala [cytosol] + Two linked disacharide pentapeptide murein units (uncrosslinked, middle of chain) [periplasm] => H+ [cytosol] + Undecaprenyl diphosphate [cytosol] + Three linked disacharide pentapeptide murein units (uncrosslinked, middle of chain) [periplasm]
   Genes: F460_RS0105855 or mtgA or F460_RS0119585 or pbpC or (murJ and F460_RS0119585) or (murJ and pbpC)

10. Murein crosslinking transpeptidase 1A:(A2pm->D-ala) (periplasm)
   Three linked disacharide pentapeptide murein units (uncrosslinked, middle of chain) => 2 D-Alanine + Three disacharide linked murein units (pentapeptide crosslinked tetrapeptide (A2pm->D-ala) tetrapeptide corsslinked tetrapeptide (A2pm->D-ala)) (middle of chain)  (periplasm)
   Genes: F460_RS0105855 or F460_RS0109285 or mrdA or mrdA or F460_RS0119585

11. Murein D,D-carboxypeptidase (murein5px4px4p) (periplasm), EC 3.4.16.4
   H2O + Three disacharide linked murein units (pentapeptide crosslinked tetrapeptide (A2pm->D-ala) tetrapeptide corsslinked tetrapeptide (A2pm->D-ala)) (middle of chain) => D-Alanine + Three disacharide linked murein units (tetrapeptide crosslinked tetrapeptide (A2pm->D-ala) & tetrapeptide corsslinked tetrapeptide (A2pm->D-ala)) (middle of chain)  (periplasm)
   Genes: F460_RS0124955 or WP_026637705.1